# Basal transcription factors - Mercenaria mercenaria (northern quahog)
KEGG pathway mmer03022
Organism: Mercenaria mercenaria (northern quahog) (Eukaryotes > Animals > other Protostomes > Mollusks)
The steps and any description are KEGG's general ones. This genome's genes are matched to them by orthology.
Class: Genetic Information Processing > Transcription

Genes
* 123565821: cyclin-dependent kinase 7-like [K02202; EC 2.7.11.22, 2.7.11.23]
* 123523982: TATA-box-binding protein-like [K03120]
* 123524207: TATA box-binding protein-like 1 [K03120]
* 123524466: TATA-box-binding protein-like 1 [K03120]
* 123530998: uncharacterized protein LOC123530998 [K03120]
* 123533478: TATA-box-binding protein-like 1 [K03120]
* 123558168: uncharacterized protein LOC123558168 [K03120]
* 123565296: uncharacterized protein LOC123565296 [K03120]
* 123566428: uncharacterized protein LOC123566428 [K03120]
* 123545431: transcription initiation factor IIA subunit 1-like [K03122]
* 128559823: transcription initiation factor IIA subunit 1-like [K03122]
* 123542123: transcription initiation factor IIA subunit 2-like [K03123]
* 123551964: transcription initiation factor IIB-like isoform X1 [K03124]
* 123556421: transcription initiation factor TFIID subunit 1-like isoform X1 [K03125; EC 2.3.1.48, 2.7.11.1]
* 123551448: transcription initiation factor TFIID subunit 12-like isoform X1 [K03126]
* 123551891: transcription initiation factor TFIID subunit 13-like [K03127]
* 123523740: transcription initiation factor TFIID subunit 2-like isoform X1 [K03128]
* 123549392: transcription initiation factor TFIID subunit 4-like [K03129]
* 123536393: TAF5-like RNA polymerase II p300/CBP-associated factor-associated factor 65 kDa subunit 5L [K03130]
* 123539435: transcription initiation factor TFIID subunit 5-like [K03130]
* 123545060: TAF6-like RNA polymerase II p300/CBP-associated factor-associated factor 65 kDa subunit 6L [K03131]
* 123555008: transcription initiation factor TFIID subunit 6-like [K03131]
* 128554453: transcription initiation factor TFIID subunit 6-like [K03131]
* 123557440: transcription initiation factor TFIID subunit 7-like [K03132]
* 123536650: transcription initiation factor TFIID subunit 11-like [K03135]
* 123552121: general transcription factor IIE subunit 1-like [K03136]
* 123524579: general transcription factor IIE subunit 2-like [K03137]
* 123523792: general transcription factor IIF subunit 1-like [K03138]
* 123543409: general transcription factor IIF subunit 1-like [K03138]
* 123554188: general transcription factor IIF subunit 2-like [K03139; EC 5.6.2.-]
* 123537332: general transcription factor IIH subunit 1-like [K03141]
* 123526536: general transcription factor IIH subunit 2-like [K03142]
* 123534338: general transcription factor IIH subunit 3-like [K03143]
* 123552310: general transcription factor IIH subunit 4-like [K03144]
* 123533617: cyclin-H-like [K06634]
* 128557058: CDK-activating kinase assembly factor MAT1-like [K10842]
* 123531569: general transcription and DNA repair factor IIH helicase subunit XPB-like [K10843; EC 5.6.2.4]
* 123523782: general transcription and DNA repair factor IIH helicase subunit XPD-like isoform X1 [K10844; EC 5.6.2.3]
* 123554193: transcription initiation factor TFIID subunit 9B-like [K14535]
* 123536668: transcription initiation factor TFIID subunit 8-like [K14649]
* 123529977: transcription initiation factor TFIID subunit 3-like isoform X1 [K14650]
* 123534220: RNA-binding protein cabeza-like isoform X1 [K14651]
